# RNA biosynthesis > transcriptional regulation > MYB  transcription factor superfamily

Organism: Calamus simplicifolius
Source: MapMan bin assignment (PLAZA 5.0)

RNA biosynthesis > transcriptional regulation > MYB  transcription factor superfamily > transcription factor (MYB) (160):
CALSI_Maker00000606 CALSI_Maker00001426 CALSI_Maker00002510 CALSI_Maker00002888 CALSI_Maker00003101 CALSI_Maker00003585 CALSI_Maker00004683 CALSI_Maker00004684 CALSI_Maker00004688 CALSI_Maker00004691 CALSI_Maker00004692 CALSI_Maker00004881 CALSI_Maker00005441 CALSI_Maker00005447 CALSI_Maker00005774 CALSI_Maker00007001 CALSI_Maker00007170 CALSI_Maker00007489 CALSI_Maker00007728 CALSI_Maker00008327 CALSI_Maker00008337 CALSI_Maker00008340 CALSI_Maker00008341 CALSI_Maker00008494 CALSI_Maker00008524
CALSI_Maker00009105 CALSI_Maker00009910 CALSI_Maker00010070 CALSI_Maker00010354 CALSI_Maker00010673 CALSI_Maker00010982 CALSI_Maker00011151 CALSI_Maker00011217 CALSI_Maker00011962 CALSI_Maker00012004 CALSI_Maker00012302 CALSI_Maker00012815 CALSI_Maker00012882 CALSI_Maker00013019 CALSI_Maker00013032 CALSI_Maker00013047 CALSI_Maker00013084 CALSI_Maker00013110 CALSI_Maker00013377 CALSI_Maker00014049 CALSI_Maker00014393 CALSI_Maker00014817 CALSI_Maker00014819 CALSI_Maker00014864 CALSI_Maker00014899
CALSI_Maker00015542 CALSI_Maker00015689 CALSI_Maker00016622 CALSI_Maker00017156 CALSI_Maker00017158 CALSI_Maker00017190 CALSI_Maker00017193 CALSI_Maker00017830 CALSI_Maker00017981 CALSI_Maker00018396 CALSI_Maker00019133 CALSI_Maker00019601 CALSI_Maker00020440 CALSI_Maker00020515 CALSI_Maker00020816 CALSI_Maker00020822 CALSI_Maker00021040 CALSI_Maker00021736 CALSI_Maker00021980 CALSI_Maker00022012 CALSI_Maker00022442 CALSI_Maker00023290 CALSI_Maker00023371 CALSI_Maker00023374 CALSI_Maker00023707
CALSI_Maker00024028 CALSI_Maker00024038 CALSI_Maker00024294 CALSI_Maker00024671 CALSI_Maker00024866 CALSI_Maker00024995 CALSI_Maker00025164 CALSI_Maker00025294 CALSI_Maker00025498 CALSI_Maker00026124 CALSI_Maker00026681 CALSI_Maker00026959 CALSI_Maker00027725 CALSI_Maker00028040 CALSI_Maker00028159 CALSI_Maker00029115 CALSI_Maker00029216 CALSI_Maker00030087 CALSI_Maker00030202 CALSI_Maker00030324 CALSI_Maker00032483 CALSI_Maker00032655 CALSI_Maker00032785 CALSI_Maker00032828 CALSI_Maker00033028
CALSI_Maker00033115 CALSI_Maker00033281 CALSI_Maker00033575 CALSI_Maker00033696 CALSI_Maker00034770 CALSI_Maker00034803 CALSI_Maker00035064 CALSI_Maker00035916 CALSI_Maker00036104 CALSI_Maker00036118 CALSI_Maker00036143 CALSI_Maker00037103 CALSI_Maker00037224 CALSI_Maker00037334 CALSI_Maker00038232 CALSI_Maker00038399 CALSI_Maker00038451 CALSI_Maker00039131 CALSI_Maker00039354 CALSI_Maker00039669 CALSI_Maker00039700 CALSI_Maker00039883 CALSI_Maker00039910 CALSI_Maker00040619 CALSI_Maker00040709
CALSI_Maker00040854 CALSI_Maker00041036 CALSI_Maker00041338 CALSI_Maker00041384 CALSI_Maker00041724 CALSI_Maker00041824 CALSI_Maker00041951 CALSI_Maker00042242 CALSI_Maker00042780 CALSI_Maker00043138 CALSI_Maker00043280 CALSI_Maker00043340 CALSI_Maker00043381 CALSI_Maker00043384 CALSI_Maker00043936 CALSI_Maker00044487 CALSI_Maker00044603 CALSI_Maker00045006 CALSI_Maker00045254 CALSI_Maker00045641 CALSI_Maker00045781 CALSI_Maker00046054 CALSI_Maker00046367 CALSI_Maker00046386 CALSI_Maker00046692
CALSI_Maker00048290 CALSI_Maker00048302 CALSI_Maker00048394 CALSI_Maker00048776 CALSI_Maker00049137 CALSI_Maker00049266 CALSI_Maker00049307 CALSI_Maker00049528 CALSI_Maker00050647 CALSI_Maker00051203

RNA biosynthesis > transcriptional regulation > MYB  transcription factor superfamily > transcription factor (MYB-related) (43):
CALSI_Maker00007134, CALSI_Maker00007617, CALSI_Maker00008490, CALSI_Maker00010629, CALSI_Maker00011700, CALSI_Maker00014117, CALSI_Maker00014118, CALSI_Maker00014119, CALSI_Maker00014121, CALSI_Maker00015327, CALSI_Maker00015691, CALSI_Maker00016764, CALSI_Maker00016897, CALSI_Maker00017854, CALSI_Maker00019426, CALSI_Maker00021971, CALSI_Maker00022129, CALSI_Maker00022423, CALSI_Maker00023592, CALSI_Maker00023688, CALSI_Maker00026729, CALSI_Maker00026948, CALSI_Maker00027265, CALSI_Maker00032077, CALSI_Maker00032235,
CALSI_Maker00034437, CALSI_Maker00034459, CALSI_Maker00034968, CALSI_Maker00036704, CALSI_Maker00036987, CALSI_Maker00037672, CALSI_Maker00038256, CALSI_Maker00038431, CALSI_Maker00039185, CALSI_Maker00041004, CALSI_Maker00043488, CALSI_Maker00044384, CALSI_Maker00044526, CALSI_Maker00045791, CALSI_Maker00047061, CALSI_Maker00049323, CALSI_Maker00049408, CALSI_Maker00049510

RNA biosynthesis > transcriptional regulation > MYB  transcription factor superfamily > transcription factor (GARP) (62):
CALSI_Maker00034608, CALSI_Maker00024966, CALSI_Maker00040260, CALSI_Maker00003160, CALSI_Maker00031832, CALSI_Maker00041096, CALSI_Maker00012671, CALSI_Maker00049112, CALSI_Maker00036755, CALSI_Maker00003257, CALSI_Maker00040254, CALSI_Maker00002010, CALSI_Maker00027770, CALSI_Maker00020031, CALSI_Maker00027513, CALSI_Maker00042339, CALSI_Maker00020124, CALSI_Maker00006024, CALSI_Maker00033132, CALSI_Maker00014067, CALSI_Maker00005124, CALSI_Maker00047565, CALSI_Maker00047849, CALSI_Maker00011444, CALSI_Maker00009952,
CALSI_Maker00029853, CALSI_Maker00022075, CALSI_Maker00031743, CALSI_Maker00013252, CALSI_Maker00015626, CALSI_Maker00034622, CALSI_Maker00010359, CALSI_Maker00019045, CALSI_Maker00040829, CALSI_Maker00019191, CALSI_Maker00013437, CALSI_Maker00031359, CALSI_Maker00002225, CALSI_Maker00017173, CALSI_Maker00038798, CALSI_Maker00033724, CALSI_Maker00029928, CALSI_Maker00003091, CALSI_Maker00031584, CALSI_Maker00044927, CALSI_Maker00050961, CALSI_Maker00036389, CALSI_Maker00025089, CALSI_Maker00027003, CALSI_Maker00051120,
CALSI_Maker00043569, CALSI_Maker00021920, CALSI_Maker00011916, CALSI_Maker00042262, CALSI_Maker00040841, CALSI_Maker00027789, CALSI_Maker00011209, CALSI_Maker00036792, CALSI_Maker00006104, CALSI_Maker00021134, CALSI_Maker00015402, CALSI_Maker00026877

RNA biosynthesis > transcriptional regulation > MYB  transcription factor superfamily > transcription factor (REVEILLE) (17):
CALSI_Maker00035585, CALSI_Maker00007422, CALSI_Maker00028083, CALSI_Maker00029619, CALSI_Maker00047665, CALSI_Maker00001537, CALSI_Maker00013856, CALSI_Maker00038796, CALSI_Maker00026435, CALSI_Maker00002301, CALSI_Maker00027280, CALSI_Maker00034816, CALSI_Maker00048507, CALSI_Maker00026061, CALSI_Maker00022233, CALSI_Maker00035091, CALSI_Maker00028097

Identifier: 15.5.2
Parent bin: RNA biosynthesis > transcriptional regulation
Child terms with annotated genes: RNA biosynthesis > transcriptional regulation > MYB  transcription factor superfamily > transcription factor (MYB) (160); RNA biosynthesis > transcriptional regulation > MYB  transcription factor superfamily > transcription factor (MYB-related) (43); RNA biosynthesis > transcriptional regulation > MYB  transcription factor superfamily > transcription factor (GARP) (62); RNA biosynthesis > transcriptional regulation > MYB  transcription factor superfamily > transcription factor (REVEILLE) (17)
